Coenzyme metabolism > iron-sulfur cluster assembly machinery
Amborella trichopoda, MapMan bin assignment (PLAZA 5.0)

Identifier: 7.11
Parent bin: Coenzyme metabolism
Child terms with annotated genes: Coenzyme metabolism > iron-sulfur cluster assembly machinery > plastidial SUF system (12); Coenzyme metabolism > iron-sulfur cluster assembly machinery > mitochondrial ISC system (16); Coenzyme metabolism > iron-sulfur cluster assembly machinery > cytosolic CIA system (9); Coenzyme metabolism > iron-sulfur cluster assembly machinery > plastid-to-cytosol iron-sulfur cluster transfer (1)

Coenzyme metabolism > iron-sulfur cluster assembly machinery > plastidial SUF system (12):
ATR0037G048, ATR0122G015, ATR0580G236, ATR0665G083, ATR0680G232, ATR0693G051, ATR0751G096, ATR0772G029, ATR1120G068, ATR1127G151, ATR1127G182, ATR1134G081

Coenzyme metabolism > iron-sulfur cluster assembly machinery > mitochondrial ISC system (16):
ATR0064G063, ATR0315G096, ATR0594G147, ATR0602G096, ATR0605G346, ATR0665G343, ATR0697G265, ATR0730G117, ATR0757G012, ATR0789G023, ATR0800G178, ATR0820G097, ATR0996G004, ATR1120G045, ATR1127G155, ATR1132G123

Coenzyme metabolism > iron-sulfur cluster assembly machinery > cytosolic CIA system (9):
ATR0782G139, ATR0618G278, ATR0829G046, ATR0751G100, ATR0564G081, ATR0705G185, ATR0733G085, ATR0776G063, ATR0594G143

Coenzyme metabolism > iron-sulfur cluster assembly machinery > plastid-to-cytosol iron-sulfur cluster transfer (1):
ATR0757G208
